Organism: Homo sapiens
Evidence: text mining, prediction, high-throughput screens or automatic expansion of pathway diagrams; not curated as such by hand

Text-mined or predicted regulation:
- Transcription factors without a cited paper, each regulates transcription of [this gene product]: BACH1, CEBPD, HMGN3, MEF2B [ReMap, DoRothEA confidence D]; CTCF [HOCOMOCO, JASPAR, PAZAR, DoRothEA confidence C]; E2F1 [ENCODE-proximal]; EGR1, ETS1, FOS, FOXA1, FOXP1, GATA3, MITF, STAT1, TFAP2C [PAZAR, DoRothEA confidence D]; GATA2 [ENCODE-distal, PAZAR, DoRothEA confidence D]

Target: BEND3
Identifier: Q5T5X7
Protein name: BEN domain-containing protein 3